Organism: Panicum hallii
Source: MapMan bin assignment (PLAZA 5.0)

Genes assigned to this bin (1):
- Pahal.3G154000

MapMan bin: RNA biosynthesis > RNA polymerase II-dependent transcription > transcription initiation > TATA box-binding protein (TBP) regulation > TBP-associated factor (MOT1)
Identifier: 15.3.3.6.2
Parent bin: RNA biosynthesis > RNA polymerase II-dependent transcription > transcription initiation > TATA box-binding protein (TBP) regulation
